Organism: Penicillium digitatum PHI26. Proteins placed by automatic annotation (unreviewed entries).

Sub-pathway: L-glutamate from 2-oxoglutarate and L-glutamine (NAD(+) route)
Step 1 of 1: glutamate synthase (NADH) (EC 1.4.1.14). Genes: PDIG_40520 (K9GE03)
  2 L-glutamate + NAD(+) = L-glutamine + 2-oxoglutarate + NADH + H(+) [RHEA:13753]

Pathway: L-glutamate biosynthesis via GLT pathway (amino-acid biosynthesis) in Penicillium digitatum PHI26.
